# Cornified envelope formation - Capnocytophaga cynodegmi
KEGG pathway ccyn04382
Organism: Capnocytophaga cynodegmi (Prokaryotes > Bacteria > Bacteroidota > Capnocytophaga)
The steps and any description are KEGG's general ones. This genome's genes are matched to them by orthology.
Only part of this genome's gene assignments is listed here.
Class: Organismal Systems > Development and regeneration

Genes
* CGC48_06540: glucosylceramidase [K01201; EC 3.2.1.45]
